AGORA2 Capnocytophaga ochracea str Holt 25: Glycine, serine, alanine, and threonine metabolism
Organism: Capnocytophaga ochracea str Holt 25
16 reactions and 23 genes.

reaction | equation | compartment | EC | gene rule | PMID
ALSPT: O3-acetyl-L-serine:pyrazole 1-(2-amino-2-carboxyethyl)transferase | O-Acetyl-L-serine + Pyrazole <=> Acetate + beta-Pyrazol-1-ylalanine + H+ | cytosol | - | WP_002672353.1 | -
ASPKi: aspartate kinase, irreversible | L-aspartate + ATP => 4-Phospho-L-aspartate + ADP | cytosol | - | 1125719.3.1688.peg or 1125719.3.1690.peg or 1125719.3.751.peg | -
ASAD: aspartate-semialdehyde dehydrogenase | L-Aspartate 4-semialdehyde + NADP+ + phosphate <=> 4-Phospho-L-aspartate + H+ + NADPH | cytosol | 1.2.1.11 | 1125719.3.1061_2.peg | -
CYSTS2: L-Serine hydro-lyase (adding homocysteine) | Hydrogen sulfide + L-serine => L-cysteine + H2O | cytosol | - | WP_002671739.1 or HMPREF1319_RS05630 | -
DABAT: L-2,4-diaminobutyrate acetyltransferase | Acetyl-CoA + L-2,4-Diaminobutanoate <=> CoA + H+ + N-gamma-Acetyldiaminobutyrate | cytosol | - | WP_002671447.1 | -
GCCb: glycine cleavage complex | S-Aminomethyldihydrolipoylprotein + 5,6,7,8-Tetrahydrofolate => Dihydrolipolprotein + 5,10-Methylenetetrahydrofolate + Ammonium | cytosol | 2.1.2.10 | (HMPREF1319_RS05095 and unknown gene) or (HMPREF1319_RS02490 or WP_034556359.1) | -
GCCc: glycine-cleavage complex | Dihydrolipolprotein + NAD+ => H+ + Lipoylprotein + NADH | cytosol | 1.8.1.4 | HMPREF1319_RS00150 or (unknown gene and HMPREF1319_RS05095) or (HMPREF1319_RS05095 and unknown genes | -
GHMT2r: Glycine Hydroxymethyltransferase, Reversible | L-serine + 5,6,7,8-Tetrahydrofolate <=> Glycine + H2O + 5,10-Methylenetetrahydrofolate | cytosol | 2.1.2.1 | 1125719.3.1916.peg | -
GLYAT: glycine C-acetyltransferase | Acetyl-CoA + Glycine <=> L-2-amino-3-oxobutanoic acid + CoA | cytosol | 2.3.1.29 | 1125719.3.1096_4.peg | -
THRAr: Threonine Aldolase | L-threonine <=> Acetaldehyde + Glycine | cytosol | 4.1.2.5 | 1125719.3.1171.peg | -
HSDx: homoserine dehydrogenase (NADH) | L-homoserine + NAD+ <=> L-Aspartate 4-semialdehyde + H+ + NADH | cytosol | 1.1.1.3 | 1125719.3.1688_1.peg or 1125719.3.1690_1.peg | -
HSDy: homoserine dehydrogenase (NADPH) | L-homoserine + NADP+ <=> L-Aspartate 4-semialdehyde + H+ + NADPH | cytosol | 1.1.1.3 | 1125719.3.1688.peg or 1125719.3.1690.peg | -
OCSERAL: O-carbamoyl-L-serine ammonia-lyase (decarboxylating; pyruvate-forming) | H2O + H+ + O-Carbamoyl-L-serine <=> CO2 + 2 Ammonium + Pyruvate | cytosol | - | WP_002676679.1 | -
PGCDr: 3-Phospho-D-glycerateNAD+ 2-oxidoreductase | 3-Phospho-D-glycerate + NAD+ <=> 3-phosphonatooxypyruvate(3-) + H+ + NADH | cytosol | 1.1.1.95 | 1125719.3.107.peg or 1125719.3.1979.peg or 1125719.3.402.peg | -
PSERT: Phosphoserine Transaminase | 3-phosphonatooxypyruvate(3-) + L-glutamate => 2-Oxoglutarate + O-Phospho-L-serine | cytosol | 2.6.1.52 | 1125719.3.401_2.peg | -
THRD_L: L-Threonine Deaminase | L-threonine => 2-Oxobutanoate + Ammonium | cytosol | 4.3.1.19 | 1125719.3.236_1.peg | -

Genes: WP_002672353.1, 1125719.3.1061_2.peg, 1125719.3.1688.peg, 1125719.3.1690.peg, 1125719.3.751.peg, WP_002671739.1, HMPREF1319_RS05630, WP_002671447.1, HMPREF1319_RS05095, HMPREF1319_RS02490, WP_034556359.1, HMPREF1319_RS00150, 1125719.3.1916.peg, 1125719.3.1096_4.peg, 1125719.3.1688_1.peg, 1125719.3.1690_1.peg, WP_002676679.1, 1125719.3.107.peg, 1125719.3.1979.peg, 1125719.3.402.peg, 1125719.3.401_2.peg, 1125719.3.1171.peg, 1125719.3.236_1.peg